RPL36A: predicted functional interactions
Reactome functional interaction network. Organism: Homo sapiens.

RPL36A has a predicted functional interaction (classifier score) with EIF5A (0.90), EIF6 (0.94), RACK1 (0.97), RPL10L (0.99), RPL26L1 (0.98), RPL36AL (0.91), RPL39L (0.97), RPL39P5 (0.89), RPL3L (0.96), RPLP0P6 (0.93), RPS26P11 (0.93), RPS27L (0.94), RPS4Y2 (0.96), RSL24D1 (0.91), SERBP1 (0.91).